UDP-alpha-D-glucuronate biosynthesis in Stanieria cyanosphaera PCC 7437

Class: Nucleotide-sugar biosynthesis. Proteins placed by automatic annotation (unreviewed entries).

Sub-pathway: UDP-alpha-D-glucuronate from UDP-alpha-D-glucose
Step 1 of 1: UDP-glucose 6-dehydrogenase (EC 1.1.1.22). Genes: Sta7437_2828 (K9XWA3)
  UDP-alpha-D-glucose + 2 NAD(+) + H2O = UDP-alpha-D-glucuronate + 2 NADH + 3 H(+) [RHEA:23596]
